# Redox homeostasis > glutathione-based redox regulation > glutathione biosynthesis

Organism: Phyllostachys edulis
Source: MapMan bin assignment (PLAZA 5.0)

Redox homeostasis > glutathione-based redox regulation > glutathione biosynthesis > gamma-glutamyl:cysteine ligase (2):
PH02Gene04358, PH02Gene25224

Redox homeostasis > glutathione-based redox regulation > glutathione biosynthesis > glutathione synthetase (GS) (6):
- PH02Gene31178
- PH02Gene00680
- PH02Gene46584
- PH02Gene27678
- PH02Gene43664
- PH02Gene28072

Identifier: 10.3.1
Parent bin: Redox homeostasis > glutathione-based redox regulation
Child terms with annotated genes: Redox homeostasis > glutathione-based redox regulation > glutathione biosynthesis > gamma-glutamyl:cysteine ligase (2); Redox homeostasis > glutathione-based redox regulation > glutathione biosynthesis > glutathione synthetase (GS) (6)
